MapMan bin: Coenzyme metabolism > prenylquinone biosynthesis
Species: Oryza alta
Database: MapMan bin assignment (PLAZA 5.0)
Identifier: 7.8
Parent bin: Coenzyme metabolism
Child terms with annotated genes: Coenzyme metabolism > prenylquinone biosynthesis > 4-hydroxybenzoate biosynthesis (8); Coenzyme metabolism > prenylquinone biosynthesis > solanesyl diphosphate synthase activities (7); Coenzyme metabolism > prenylquinone biosynthesis > ubiquinone biosynthesis (10); Coenzyme metabolism > prenylquinone biosynthesis > plastoquinone biosynthesis (5); Coenzyme metabolism > prenylquinone biosynthesis > accessory protein activities (7)

Coenzyme metabolism > prenylquinone biosynthesis > 4-hydroxybenzoate biosynthesis (8):
GWHGAZTO016799, GWHGAZTO039911, GWHGAZTO047380, GWHGAZTO048768, GWHGAZTO068544, GWHGAZTO088682, GWHGAZTO094045, GWHGAZTO095354

Coenzyme metabolism > prenylquinone biosynthesis > solanesyl diphosphate synthase activities (7):
- GWHGAZTO085285
- GWHGAZTO066237
- GWHGAZTO073738
- GWHGAZTO036388
- GWHGAZTO088871
- GWHGAZTO014012
- GWHGAZTO047051

Coenzyme metabolism > prenylquinone biosynthesis > ubiquinone biosynthesis (10):
- GWHGAZTO059509
- GWHGAZTO036961
- GWHGAZTO085847
- GWHGAZTO007203
- GWHGAZTO085846
- GWHGAZTO094509
- GWHGAZTO077392
- GWHGAZTO047876
- GWHGAZTO048366
- GWHGAZTO027524

Coenzyme metabolism > prenylquinone biosynthesis > plastoquinone biosynthesis (5):
- GWHGAZTO042300
- GWHGAZTO092225
- GWHGAZTO015895
- GWHGAZTO044710
- GWHGAZTO067714

Coenzyme metabolism > prenylquinone biosynthesis > accessory protein activities (7):
GWHGAZTO002358 GWHGAZTO024532 GWHGAZTO032075 GWHGAZTO033116 GWHGAZTO046058 GWHGAZTO054777 GWHGAZTO074637
